Organism: Virgisporangium ochraceum. Proteins placed by automatic annotation (unreviewed entries).

Other members. Genes: Voc01_037100 (A0A8J3ZTI1), Voc01_054990 (A0A8J3ZX73), Voc01_068560 (A0A8J3ZXM0), Voc01_057260 (A0A8J4EDL2)

Pathway: methylamine degradation (one-carbon metabolism) in Virgisporangium ochraceum.
